MapMan bin: Protein modification > methylation > lysine N-methyltransferase activities > PrmA-type lysine N-methyltransferase
Species: Spirodela polyrhiza
Database: MapMan bin assignment (MapMan store resource 545)
Identifier: 18.10.1.2
Parent bin: Protein modification > methylation > lysine N-methyltransferase activities

Genes assigned to this bin (1):
- spipo7g0021200
